# Carbohydrate metabolism > starch metabolism > degradation > phosphorylation > phosphoglucan, water dikinase (PWD)

Organism: Lotus japonicus
Source: MapMan bin assignment (MapMan store resource 543)

Genes assigned to this bin (1):
- lotjagi5g1v0365700

Identifier: 3.2.3.1.2
Parent bin: Carbohydrate metabolism > starch metabolism > degradation > phosphorylation
